Organism: Marchantia polymorpha
Source: MapMan bin assignment (MapMan store resource 538)

Genes assigned to this bin (2):
- mapoly0008s0163
- mapoly0069s0030

MapMan bin: Chromatin organisation > post-translational histone modification > histone methylation > lysine methylation > histone H3K36 methylation > histone H3K36 methylation reader (EML)
Identifier: 12.3.1.1.9.2
Parent bin: Chromatin organisation > post-translational histone modification > histone methylation > lysine methylation > histone H3K36 methylation
